Protoheme biosynthesis in Gordonia namibiensis NBRC 108229

Class: Porphyrin-containing compound metabolism. Proteins placed by automatic annotation (unreviewed entries).

Member: coproporphyrin ferrochelatase (EC 4.99.1.9). Genes: hemH (GONAM_44_00070, K6W0M5)
  Fe-coproporphyrin III + 2 H(+) = coproporphyrin III + Fe(2+) [RHEA:49572]
